Cytoskeleton organisation > actin and tubulin folding > CCT chaperonin folding complex > subunit epsilon (CCT5)
Tripterygium wilfordii, MapMan bin assignment (PLAZA 5.0)

Identifier: 20.3.1.5
Parent bin: Cytoskeleton organisation > actin and tubulin folding > CCT chaperonin folding complex

Genes assigned to this bin (2):
- TWI18G0594
- TWI75G1086
